Glutathione metabolism in Xenorhabdus miraniensis

Class: Sulfur metabolism. Proteins placed by automatic annotation (unreviewed entries).

Member: gamma-glutamyltransferase (EC 2.3.2.2); glutathione gamma-glutamate hydrolase (EC 3.4.19.13). Genes: Xmir_02932 (A0A2D0JNW9)
  an N-terminal (5-L-glutamyl)-[peptide] + an alpha-amino acid = 5-L-glutamyl amino acid + an N-terminal L-alpha-aminoacyl-[peptide] [RHEA:23904]
  glutathione + H2O = L-cysteinylglycine + L-glutamate [RHEA:28807]
  an S-substituted glutathione + H2O = an S-substituted L-cysteinylglycine + L-glutamate [RHEA:59468]
